Clusters of the STRING functional association network
Organism: Roseburia intestinalis

Mixed, incl. Haloacid dehalogenase-like hydrolase, and YjjU-like: CUM84412.1, CUM84435.1, CUM84457.1, CUM84474.1, CUM98710.1, CUM98727.1, ypwA, CUM98781.1, flr_2, CUN20547.1, gph, CUN32241.1
Haloacid dehalogenase-like hydrolase, and D-isomer specific 2-hydroxyacid dehydrogenase, catalytic domain: CUM84412.1, CUM98710.1, CUM98727.1, ypwA, CUN20547.1, gph
Mixed, incl. DDE transposase sub-family, and IS66 Orf2 like protein: metF_2, CUN24298.1, suhB, CUN24319.1, CUN24375.1, CUN24383.1, CUN24391.1, CUN24398.1, CUN24413.1, yrdA, CUN28604.1, CUN32799.1, CUN32801.1, CUN32804.1
Mixed, incl. ORF6N domain, and IS66 Orf2 like protein: CUN24375.1, CUN24383.1, CUN24391.1, CUN24398.1, CUN24413.1, yrdA
Mixed, incl. Carbohydrate transmembrane transporter activity, and Enzyme regulator activity: CUM72400.1, ugpC, clcB, CUM83288.1, ycjO_1, ycjP_1, ccpA_1, yesO, ugpA_2, ycjP_4, CUM87169.1, lacE_1, ugpA_4, ycjP_6, malG_3, ugpA_5, CUM99811.1, ycjP_7, malF_1, lacE_2, CUN15887.1, ycjO_4, ycjP_8, gtfA, ccpA_4, malL_2, rafA_2, CUN17954.1, malG_4, CUN18640.1, ugpA_6, malG_5, cycB_1, malG_6, malF_2, malX, malG_7, malF_3, cycB_2, CUN26684.1, ycjO_8, ycjP_12, CUN26723.1, yicI_5, ycjP_13, ugpA_7, lacE_4, CUN30523.1
Carbohydrate transmembrane transporter activity, and Enzyme regulator activity: CUM72400.1, ugpC, clcB, CUM83288.1, ycjO_1, ycjP_1, ccpA_1, yesO, ugpA_2, ycjP_4, CUM87169.1, lacE_1, ugpA_4, ycjP_6, malG_3, ugpA_5, CUM99811.1, ycjP_7, malF_1, lacE_2, CUN17954.1, malG_4, CUN18640.1, ugpA_6, malG_5, cycB_1, malG_6, malF_2, malX, malG_7, malF_3, cycB_2, CUN26684.1, ycjO_8, ycjP_12, CUN26723.1, yicI_5, ycjP_13, ugpA_7, lacE_4, CUN30523.1
Carbohydrate transmembrane transporter activity, and Enzyme regulator activity: CUM72400.1, ugpC, yesO, ugpA_2, ycjP_4, CUM87169.1, lacE_1, ugpA_4, ycjP_6, malG_3, ugpA_5, CUM99811.1, ycjP_7, malF_1, lacE_2, CUN17954.1, malG_4, CUN18640.1, ugpA_6, malG_5, cycB_1, malG_6, malF_2, malX, malG_7, malF_3, cycB_2, CUN26684.1, ycjO_8, ycjP_12, CUN26723.1, yicI_5, ycjP_13, ugpA_7, lacE_4, CUN30523.1
Carbohydrate transmembrane transporter activity, and Enzyme regulator activity: CUM72400.1, ugpC, yesO, ugpA_2, ycjP_4, CUM87169.1, lacE_1, ugpA_4, ycjP_6, malG_3, ugpA_5, CUM99811.1, ycjP_7, malF_1, lacE_2, CUN17954.1, malG_4, CUN18640.1, ugpA_6, malG_5, cycB_1, malG_6, malF_2, malX, malG_7, malF_3, cycB_2, ycjP_13, ugpA_7, lacE_4, CUN30523.1
Mixed, incl. ABC-type maltose transporter activity, and Enzyme regulator activity: yesO, ugpA_2, ycjP_4, CUM87169.1, lacE_1, ugpA_4, ycjP_6, malG_3, ugpA_5, CUM99811.1, ycjP_7, malF_1, lacE_2, CUN18640.1, ugpA_6, malG_5, ycjP_13, ugpA_7, lacE_4, CUN30523.1
ABC-type maltose transporter activity, and Enzyme regulator activity: lacE_1, ugpA_4, ycjP_6, malG_3, ugpA_5, CUM99811.1, ycjP_7, malF_1, lacE_2, CUN18640.1, ugpA_6, malG_5
Regulation of nitrogen utilization, and ABC-type maltose transporter activity: lacE_1, ugpA_4, ycjP_6, ycjP_7, malF_1, lacE_2
ABC-type maltose transporter activity, and Enzyme regulator activity: malG_3, ugpA_5, CUM99811.1, CUN18640.1, ugpA_6, malG_5
ATP-binding cassette (ABC) transporter complex, substrate-binding subunit-containing, and ABC-type maltose transporter activity: CUM72400.1, ugpC, CUN17954.1, malG_4, cycB_1, malG_6, malF_2, malX, malG_7, malF_3, cycB_2
ATP-binding cassette (ABC) transporter complex, substrate-binding subunit-containing, and ABC-type maltose transporter activity: ugpC, cycB_1, malG_6, malG_7, malF_3, cycB_2
Mixed, incl. Domain of unknown function DUF5110, and Protein of unknown function DUF624: CUN26684.1, ycjO_8, ycjP_12, CUN26723.1, yicI_5
Mixed, incl. Anion channel activity, and Periplasmic binding protein-like domain: clcB, CUM83288.1, ycjO_1, ycjP_1, ccpA_1
Mixed, incl. Oligo-1,6-glucosidase, domain 2, and Melibiase: CUN15887.1, ycjO_4, ycjP_8, gtfA, ccpA_4, malL_2, rafA_2
Mostly uncharacterized, incl. Alpha-glucuronidase activity, and DegT/DnrJ/EryC1/StrS aminotransferase family: aspC_1, CUM86276.1, CUM86293.1, CUM86317.1, CUM86348.1, malG_1, CUM86390.1, CUM86415.1, CUM86432.1, CUM86457.1, ycjP_2, ycjO_2, CUM86526.1
Mixed, incl. Bacterial extracellular solute-binding protein, and ABC-type maltose transporter activity: CUM86415.1, CUM86432.1, CUM86457.1, ycjP_2, ycjO_2, CUM86526.1
Aspartyl/Asparaginyl-tRNA synthetase, class IIb, and glutaminyl-tRNA synthase (glutamine-hydrolyzing) activity: hisS, aspS, asnS_2, gatA_2, gatB
Mixed, incl. Histidine kinase, and Binding-protein-dependent transport system inner membrane component: CUM79476.1, yehU_1, CUM82434.1, ugpA_1, ycjP_3, CUM86909.1, ypdA_1, CUM87094.1, ugpA_3, ycjP_5, CUM90885.1, ypdA_2, lipO_1, lipO_2, ycjO_3, malG_2, lacE_3, ypdA_3, cheY_2, CUN16945.1, mngB_1, CUN16979.1, ycjO_5, ycjP_9, CUN17045.1, ycjP_10, ycjO_6, CUN24211.1, CUN24221.1, ypdA_4, adaA_6, ypdA_5, ycjP_11, ycjO_7, CUN26431.1, CUN30275.1, CUN30285.1, yehU_2, CUN30300.1, CUN30306.1
Mixed, incl. Histidine kinase, and Binding-protein-dependent transport system inner membrane component: CUM79476.1, yehU_1, CUM82434.1, ugpA_1, ycjP_3, CUM86909.1, ypdA_1, CUM87094.1, ugpA_3, ycjP_5, CUM90885.1, ypdA_2, lipO_1, lipO_2, ycjO_3, malG_2, lacE_3, ypdA_3, cheY_2, CUN16945.1, mngB_1, CUN16979.1, ycjO_5, ycjP_9, CUN17045.1, ycjP_10, ycjO_6, CUN24211.1, CUN24221.1, ypdA_4, adaA_6, ypdA_5, ycjP_11, ycjO_7, CUN26431.1
Binding-protein-dependent transport system inner membrane component, and Domain of unknown function DUF3502: ugpA_1, ycjP_3, CUM86909.1, ugpA_3, ycjP_5, CUM90885.1, lipO_1, lipO_2, ycjO_3, malG_2, CUN16945.1, mngB_1, CUN16979.1, ycjO_5, ycjP_9, CUN17045.1, ycjP_10, ycjO_6, CUN24211.1, adaA_6, ypdA_5, ycjP_11, ycjO_7, CUN26431.1
Bacterial extracellular solute-binding protein, and Binding-protein-dependent transport system inner membrane component: CUM86909.1, ugpA_3, ycjP_5, CUM90885.1, lipO_1, lipO_2, ycjO_3, malG_2, ycjP_10, ycjO_6, CUN24211.1, adaA_6, ypdA_5, ycjP_11, ycjO_7, CUN26431.1
Domain of unknown function DUF3502, and ABC transporters: CUM86909.1, ugpA_3, ycjP_5, CUM90885.1, lipO_1, ycjP_10, ycjO_6, CUN24211.1
Mixed, incl. Domain of unknown function DUF3502, and Histidine kinase: adaA_6, ypdA_5, ycjP_11, ycjO_7, CUN26431.1
Mixed, incl. Mannosidase activity, and Coagulation factor 5/8 C-terminal domain: CUN16945.1, mngB_1, CUN16979.1, ycjO_5, ycjP_9, CUN17045.1
Histidine kinase, and Helix_turn_helix, arabinose operon control protein: CUM79476.1, yehU_1, CUM82434.1, ypdA_1, CUM87094.1, ypdA_2, lacE_3, ypdA_3, cheY_2, CUN24221.1, ypdA_4
Histidine kinase, and Helix_turn_helix, arabinose operon control protein: CUM79476.1, yehU_1, CUM82434.1, ypdA_2, CUN24221.1, ypdA_4
Mixed, incl. CdaR, GGDEF-like domain, and Double Cache domain 1: CUN30275.1, CUN30285.1, yehU_2, CUN30300.1, CUN30306.1
Mixed, incl. N-acylglucosamine 2-epimerase (GlcNAc 2-epimerase), and Mannoside phosphorylase: CUN32102.1, CUN32104.1, malG_8, ycjO_9, CUN32111.1
Mixed, incl. Aspartyl protease, and Acid phosphatase homologues: CUN00987.1, CUN01007.1, CUN01025.1, CUN01040.1, CUN01063.1
Mixed, incl. Glycosyl hydrolase, five-bladed beta-propellor domain superfamily, and Pentose and glucuronate interconversions: CUM75575.1, rlmH, xynB_1, ugl, CUM86946.1, uidA, CUM92184.1, kduI, uxaC, uxaB, garD, gno, rhgT, xynB_2, xynB_3, CUM92555.1, pehA, CUM92594.1, CUM92613.1, yteR, xynB_5, iolC_1, iolC_2, uxuA_1, por_1, CUN06616.1, xylA_1, pnbA, CUN14459.1, ganB_1, xynA_1, CUN20347.1, CUN22554.1, yiaJ, eda, hit_2, ganB_3, xynB_8, CUN24158.1, CUN24165.1, CUN24176.1, pemA, abfA_1, CUN25445.1, abnA, afr, xynB_9, CUN30358.1, agaA_2, xynB_10, CUN30385.1, xynB_11, xynA_2, xylA_2, xynZ, xynD, uxuA_2, por_2, abfA_2
Mixed, incl. Glycosyl hydrolases family 43, and Polysaccharide catabolic process: CUM86946.1, uidA, rhgT, xynB_2, xynB_3, CUM92555.1, pehA, CUM92594.1, CUM92613.1, yteR, xynB_5, CUN06616.1, xylA_1, pnbA, CUN14459.1, ganB_1, xynA_1, CUN20347.1, ganB_3, xynB_8, CUN24158.1, CUN24165.1, CUN24176.1, pemA, abfA_1, CUN25445.1, abnA, afr, xynB_9, CUN30358.1, agaA_2, xynB_10, CUN30385.1, xynB_11, xynA_2, xylA_2, xynZ, xynD, abfA_2
Mixed, incl. Glycosyl hydrolases family 43, and Xylan degradation: CUM86946.1, uidA, xynB_5, CUN06616.1, xylA_1, pnbA, CUN14459.1, ganB_1, xynA_1, CUN20347.1, ganB_3, xynB_8, CUN24158.1, CUN24165.1, CUN24176.1, abfA_1, CUN25445.1, abnA, xynB_9, CUN30358.1, agaA_2, xynB_10, CUN30385.1, xynB_11, xynA_2, xylA_2, xynZ, xynD, abfA_2
Xylan degradation, and Beta-xylosidase, C-terminal Concanavalin A-like domain: xynB_5, ganB_1, xynA_1, CUN20347.1, ganB_3, xynB_8, CUN24158.1, CUN24165.1, CUN24176.1, xynB_10, CUN30385.1, xynB_11, xynA_2, xynZ, xynD
Xylan degradation, and Beta-xylosidase, C-terminal Concanavalin A-like domain: xynB_5, ganB_1, xynA_1, CUN20347.1, xynB_10, CUN30385.1, xynB_11, xynA_2, xynZ, xynD
Xylan degradation, and alpha-L-arabinofuranosidase activity: CUN30385.1, xynB_11, xynA_2, xynZ, xynD
Peptidase M41, and Purine salvage: ftsH_1, tilS, hpt, ftsH_2, qmcA
alpha-L-arabinofuranosidase activity, and Glycosyl hydrolase, five-bladed beta-propellor domain superfamily: CUM86946.1, uidA, CUN14459.1, abfA_1, CUN25445.1, abnA, xynB_9, CUN30358.1, agaA_2, abfA_2
